# Glycolysis / Gluconeogenesis - Pyrococcus horikoshii
KEGG pathway pho00010
Organism: Pyrococcus horikoshii (Prokaryotes > Archaea > Methanobacteriota > Pyrococcus)
Derived from the reference map by orthology, which does not show that the pathway is active here.
Class: Metabolism > Carbohydrate metabolism

## Glycolysis (Embden-Meyerhof pathway), glucose => pyruvate (module M00001, complete in this genome)
1. alpha-D-Glucose => alpha-D-Glucose 6-phosphate. alpha-D-Glucose + ADP <=> alpha-D-Glucose 6-phosphate + AMP (R09085, EC 2.7.1.147). Catalysed by ADP-dependent phosphofructokinase/glucokinase: PH0589, PH1645.
2. alpha-D-Glucose 6-phosphate <=> D-Fructose 6-phosphate (R13199, EC 5.3.1.9). Catalysed by glucose-6-phosphate isomerase, archaeal: PH1956.
3. D-Fructose 6-phosphate => D-Fructose 1,6-bisphosphate. ADP + D-Fructose 6-phosphate <=> AMP + D-Fructose 1,6-bisphosphate (R05805, EC 2.7.1.146). Catalysed by ADP-dependent phosphofructokinase/glucokinase: PH0589, PH1645.
4. D-Fructose 1,6-bisphosphate <=> Glycerone phosphate + D-Glyceraldehyde 3-phosphate (R01068, EC 4.1.2.13). Catalysed by fructose 1,6-bisphosphate aldolase/phosphatase: PH0759; fructose-bisphosphate aldolase, class I: PH0082.
5. Glycerone phosphate <=> D-Glyceraldehyde 3-phosphate. D-Glyceraldehyde 3-phosphate <=> Glycerone phosphate (R01015, EC 5.3.1.1). Catalysed by triosephosphate isomerase (TIM): PH1884.
6. D-Glyceraldehyde 3-phosphate <=> 3-Phospho-D-glyceroyl phosphate. D-Glyceraldehyde 3-phosphate + Orthophosphate + NAD+ <=> 3-Phospho-D-glyceroyl phosphate + NADH + H+ (R01061, EC 1.2.1.59). Catalysed by glyceraldehyde-3-phosphate dehydrogenase (NAD(P)+) (phosphorylating): PH1830. Alternatively: D-Glyceraldehyde 3-phosphate + Orthophosphate + NADP+ <=> 3-Phospho-D-glyceroyl phosphate + NADPH + H+ (R01063, EC 1.2.1.59). Catalysed by glyceraldehyde-3-phosphate dehydrogenase (NAD(P)+) (phosphorylating): PH1830.
7. 3-Phospho-D-glyceroyl phosphate <=> 3-Phospho-D-glycerate. ATP + 3-Phospho-D-glycerate <=> ADP + 3-Phospho-D-glyceroyl phosphate (R01512, EC 2.7.2.3). Catalysed by phosphoglycerate kinase: PH1218.
- Alternative to steps 6-7: D-Glyceraldehyde 3-phosphate => 3-Phospho-D-glycerate. D-Glyceraldehyde 3-phosphate + H2O + 2 Oxidized ferredoxin <=> 3-Phospho-D-glycerate + 2 H+ + 2 Reduced ferredoxin (R07159, EC 1.2.7.6). Catalysed by glyceraldehyde-3-phosphate dehydrogenase (ferredoxin): PH0457.
8. 3-Phospho-D-glycerate <=> 2-Phospho-D-glycerate. 2-Phospho-D-glycerate <=> 3-Phospho-D-glycerate (R01518, EC 5.4.2.12). Catalysed by 2,3-bisphosphoglycerate-independent phosphoglycerate mutase: PH0037.
9. 2-Phospho-D-glycerate <=> Phosphoenolpyruvate. 2-Phospho-D-glycerate <=> Phosphoenolpyruvate + H2O (R00658, EC 4.2.1.11). Catalysed by enolase 1/2/3: PH1630, PH1942.
10. Phosphoenolpyruvate => Pyruvate. ATP + Pyruvate <=> ADP + Phosphoenolpyruvate (R00200, EC 2.7.1.40). Catalysed by pyruvate kinase: PH0570.

## Gluconeogenesis, oxaloacetate => fructose-6P (module M00003, complete in this genome)
1. Oxaloacetate => Phosphoenolpyruvate. GTP + Oxaloacetate <=> GDP + Phosphoenolpyruvate + CO2 (R00431, EC 4.1.1.32). Catalysed by phosphoenolpyruvate carboxykinase (GTP): PH0312. Alternatively: ITP + Oxaloacetate <=> IDP + Phosphoenolpyruvate + CO2 (R00726, EC 4.1.1.32). Catalysed by phosphoenolpyruvate carboxykinase (GTP): PH0312.
2. Phosphoenolpyruvate <=> 2-Phospho-D-glycerate. Reaction R00658 (PH1630, PH1942), as in step 9 of module M00001.
3. 2-Phospho-D-glycerate <=> 3-Phospho-D-glycerate. Reaction R01518 (PH0037), as in step 8 of module M00001.
4. 3-Phospho-D-glycerate <=> 3-Phospho-D-glyceroyl phosphate. Reaction R01512 (PH1218), as in step 7 of module M00001.
5. 3-Phospho-D-glyceroyl phosphate <=> D-Glyceraldehyde 3-phosphate. Reaction R01061 (PH1830), as in step 6 of module M00001. Alternatively: Reaction R01063 (PH1830), as in step 6 of module M00001.
6. D-Glyceraldehyde 3-phosphate <=> Glycerone phosphate. Reaction R01015 (PH1884), as in step 5 of module M00001.
7. Glycerone phosphate + D-Glyceraldehyde 3-phosphate <=> D-Fructose 1,6-bisphosphate. Reaction R01068 (PH0759, PH0082), as in step 4 of module M00001.
8. D-Fructose 1,6-bisphosphate => D-Fructose 6-phosphate. D-Fructose 1,6-bisphosphate + H2O <=> D-Fructose 6-phosphate + Orthophosphate (R00762, EC 3.1.3.11). Catalysed by fructose 1,6-bisphosphate aldolase/phosphatase: PH0759.

## Further reactions
- Pyruvate <=> Acetyl-CoA. 2 Reduced ferredoxin + Acetyl-CoA + CO2 + 2 H+ <=> 2 Oxidized ferredoxin + Pyruvate + CoA (R01196, EC 1.2.7.1, 1.2.7.11). Catalysed by pyruvate ferredoxin oxidoreductase alpha subunit: PH0684; pyruvate ferredoxin oxidoreductase beta subunit: PH0685; pyruvate ferredoxin oxidoreductase delta subunit: PH0682; 2-oxoglutarate/2-oxoacid ferredoxin oxidoreductase subunit alpha: PH1662, PH1666; 2-oxoglutarate/2-oxoacid ferredoxin oxidoreductase subunit beta: PH1661, PH1665; 2-oxoisovalerate/pyruvate ferredoxin oxidoreductase gamma subunit: PH0678.
- beta-D-Glucose <=> beta-D-Glucose 6-phosphate. beta-D-Glucose + ADP <=> beta-D-Glucose 6-phosphate + AMP (R09086, EC 2.7.1.147). Catalysed by ADP-dependent phosphofructokinase/glucokinase: PH0589, PH1645.
- alpha-D-Glucose 6-phosphate <=> beta-D-Glucose 6-phosphate (R02739, EC 5.3.1.9). Catalysed by glucose-6-phosphate isomerase, archaeal: PH1956.
- alpha-D-Glucose 6-phosphate <=> beta-D-Fructose 6-phosphate (R02740, EC 5.3.1.9). Catalysed by glucose-6-phosphate isomerase, archaeal: PH1956.
- Pyruvate <=> Phosphoenolpyruvate. ATP + Pyruvate + H2O <=> AMP + Phosphoenolpyruvate + Orthophosphate (R00199, EC 2.7.9.2). Catalysed by pyruvate, water dikinase: PH0092.
- Acetyl-CoA => Acetate. ATP + Acetate + CoA <=> ADP + Acetyl-CoA + Orthophosphate (R00229, EC 6.2.1.13). Catalysed by acetate---CoA ligase (ADP-forming) subunit alpha: PH0766, PH1517, PH1789, PH1928; acetate---CoA ligase (ADP-forming) subunit beta: PH1739, PH1788.
- D-Glucose 1-phosphate <=> alpha-D-Glucose 6-phosphate (R00959, EC 5.4.2.2). Catalysed by phosphomannomutase / phosphoglucomutase: PH0923.

## Modules complete in this genome
- Glycolysis, core module involving three-carbon compounds (M00002)
- Gluconeogenesis, oxaloacetate => fructose-6P (M00003)
- Glycolysis (Embden-Meyerhof pathway), glucose => pyruvate (M00001)
- Pyruvate oxidation, pyruvate => acetyl-CoA (M00307)
